Gene set: TRANSCRIPTION_REGULATOR_SWI/SNF-BAF60b
Species: Gossypium arboreum
Database: PlantGSEA
Description: SWI/SNF-BAF60b Transcription Regulator

Genes (19):
- Cotton_A_08051
- Cotton_A_38270
- Cotton_A_30977
- Cotton_A_00783
- Cotton_A_08485
- Cotton_A_00695
- Cotton_A_27368
- Cotton_A_18673
- Cotton_A_28621
- Cotton_A_33721
- Cotton_A_31393
- Cotton_A_21705
- Cotton_A_15540
- Cotton_A_14263
- Cotton_A_29716
- Cotton_A_04926
- Cotton_A_24591
- Cotton_A_25678
- Cotton_A_02005
